Organism: Allocoleopsis franciscana PCC 7113. Proteins placed by automatic annotation (unreviewed entries).

Sub-pathway: S-methyl-5-thio-alpha-D-ribose 1-phosphate from S-methyl-5'-thioadenosine (phosphorylase route)
Step 1 of 1: S-methyl-5'-thioadenosine phosphorylase (EC 2.4.2.28). Genes: mtnP (Mic7113_6301, K9WNA1)
  S-methyl-5'-thioadenosine + phosphate = 5-(methylsulfanyl)-alpha-D-ribose 1-phosphate + adenine [RHEA:11852]

Sub-pathway: L-methionine from S-methyl-5-thio-alpha-D-ribose 1-phosphate
Step 1 of 6: S-methyl-5-thioribose-1-phosphate isomerase (EC 5.3.1.23). Genes: mtnA (Mic7113_6237, K9WQI9)
  5-(methylsulfanyl)-alpha-D-ribose 1-phosphate = 5-(methylsulfanyl)-D-ribulose 1-phosphate [RHEA:19989]
Step 2 of 6: methylthioribulose 1-phosphate dehydratase (EC 4.2.1.109). Genes: mtnB (Mic7113_2197, K9WDY1)
  5-(methylsulfanyl)-D-ribulose 1-phosphate = 5-methylsulfanyl-2,3-dioxopentyl phosphate + H2O [RHEA:15549]
Step 5 of 6: acireductone dioxygenase (Ni(2+)-requiring) (EC 1.13.11.53); acireductone dioxygenase (Fe(2+)-requiring) (EC 1.13.11.54). Genes: mtnD (Mic7113_2219, K9WCS0)
  1,2-dihydroxy-5-(methylsulfanyl)pent-1-en-3-one + O2 = 3-(methylsulfanyl)propanoate + CO + formate + 2 H(+) [RHEA:14161]
  1,2-dihydroxy-5-(methylsulfanyl)pent-1-en-3-one + O2 = 4-methylsulfanyl-2-oxobutanoate + formate + 2 H(+) [RHEA:24504]

Pathway: L-methionine biosynthesis via salvage pathway (amino-acid biosynthesis) in Allocoleopsis franciscana PCC 7113.
